Abscisic acid biosynthesis

Organism: Humulus lupulus
Source: Plant Reactome R-HLH-1119374; GO: abscisic acid biosynthetic process (GO:0009688)

Inferred computationally, by protein orthology, from the curated rice pathway; names of forms and residue numbers follow that pathway's proteins.

Part of: ABA biosynthesis and mediated signaling; Abscisic acid homeostasis

Steps (the source gives no order):

Step 1: 9-cis-epoxycarotenoid dioxygenase
Inputs: 9'-cis-neoxanthin [plastid] + O2 [plastid]
Outputs: C25-allenic-apo-aldehyde [plastid] + xanthoxin [cytosol]
Enzyme or catalyst: 9-cis-epoxycarotenoid dioxygenase [plastid], 9-cis-epoxycarotenoid dioxygenase activity (EC 1.13.11.51)
Where:
  C25-allenic-apo-aldehyde = (3S,5R,6R)-3,5-dihydroxy-6,7-didehydro-5,6-dihydro-12'-apo-beta-caroten-12'-al
  xanthoxin = 2-cis,4-trans-xanthoxin
  9-cis-epoxycarotenoid dioxygenase = any of Homologues of 9-cis-epoxycarotenoid dioxygenase (LOC_Os03g44380), HUMLU_hap_005961F.g14.t2
  Homologues of 9-cis-epoxycarotenoid dioxygenase (LOC_Os03g44380) = any of HUMLU_hap_000203F_014.g6.t1, HUMLU_hap_000041F_031.g1.t1, HUMLU_hap_005961F.g20.t1

Step 2: Abscisic-aldehyde oxidase
Inputs: H2O + O2 + abscisic aldehyde
Outputs: ABA + H2O2
Location: cytosol
Enzyme or catalyst: Homologues of abscisic aldehyde oxidase (LOC_Os03g57680), aldehyde oxidase activity (EC 1.2.3.1)
Where:
  ABA = (+)-abscisate
  Homologues of abscisic aldehyde oxidase (LOC_Os03g57680) = any of HUMLU_hap_000240F_014.g2.t1, HUMLU_hap_000461F_011.g2.t1, HUMLU_hap_002338F.g1.t1

Participating genes (7): HUMLU_hap_000041F_031.g1.t1, HUMLU_hap_000203F_014.g6.t1, HUMLU_hap_000240F_014.g2.t1, HUMLU_hap_000461F_011.g2.t1, HUMLU_hap_002338F.g1.t1, HUMLU_hap_005961F.g14.t2, HUMLU_hap_005961F.g20.t1